Organism: Oryza sativa Japonica Group
Source: MapMan bin assignment (MapMan store resource 541)

Genes assigned to this bin (1):
- LOC4343819 (ribosome biogenesis protein WDR12 homolog)

MapMan bin: Protein biosynthesis > ribosome biogenesis > large ribosomal subunit (LSU) > LSU processome > pre-60S ribosomal subunit nuclear assembly > PES-BOP1-WDR12 (PeBoW) complex > component WDR12
Identifier: 17.1.2.2.1.10.3
Parent bin: Protein biosynthesis > ribosome biogenesis > large ribosomal subunit (LSU) > LSU processome > pre-60S ribosomal subunit nuclear assembly > PES-BOP1-WDR12 (PeBoW) complex
